# Protein translocation > peroxisome > importomer translocation system > receptor polyubiquitination system

Organism: Cenchrus purpureus
Source: MapMan bin assignment (PLAZA 5.0)

Protein translocation > peroxisome > importomer translocation system > receptor polyubiquitination system > component Pex2 (2):
- GWHGAORA015059
- GWHGAORA058098

Protein translocation > peroxisome > importomer translocation system > receptor polyubiquitination system > component Pex10 (3):
GWHGAORA006343, GWHGAORA064025, GWHGAORA049527

Identifier: 23.4.1.4
Parent bin: Protein translocation > peroxisome > importomer translocation system
Child terms with annotated genes: Protein translocation > peroxisome > importomer translocation system > receptor polyubiquitination system > component Pex2 (2); Protein translocation > peroxisome > importomer translocation system > receptor polyubiquitination system > component Pex10 (3)
